Organism: Panicum hallii
Source: MapMan bin assignment (PLAZA 5.0)

Genes assigned to this bin (1):
- Pahal.7G328950

MapMan bin: Phytohormone action > gibberellin > modification and degradation > SAM-dependent carboxyl methyltransferase (GAMT)
Identifier: 11.6.3.2
Parent bin: Phytohormone action > gibberellin > modification and degradation
